# Arpin
Organism: Mus musculus (translated from human by orthology)
Identifier: Q9D0A3
Protein name: Arpin

Regulation collected from pathway and interaction resources:
Binding partners, no direction known: Tnks2 [DIP, HINT, IntAct; PMID 26774128]